Organism: Durio zibethinus
Source: MapMan bin assignment (PLAZA 5.0)

Cuticular lipid formation (45):
Duzib052G0832 Duzib068G0876 Duzib068G1345 Duzib084G0395 Duzib084G0650 Duzib084G1336 Duzib093G0033 Duzib093G1229 Duzib114G0199 Duzib114G0438 Duzib114G0924 Duzib128G0647 Duzib128G0676 Duzib128G1695 Duzib128G1836 Duzib132G0886 Duzib133G0762 Duzib133G1277 Duzib138G0348 Duzib138G0623 Duzib138G0750 Duzib138G1167 Duzib138G1219 Duzib138G1573 Duzib150G0737
Duzib150G0921 Duzib150G1405 Duzib150G1427 Duzib168G1935 Duzib170G0351 Duzib170G0612 Duzib170G0645 Duzib170G1120 Duzib177G0020 Duzib177G0264 Duzib192G0903 Duzib205G1191 Duzib212G0692 Duzib235G0454 Duzib248G0502 Duzib248G0883 Duzib248G0918 Duzib251G0159 Duzib251G0745 Duzib268G0419

Alkyl-hydrocinnamate biosynthesis (7):
Duzib084G0090, Duzib132G0871, Duzib147G0845, Duzib187G0493, Duzib205G0666, Duzib248G0573, Duzib264G1084

Biosynthesis regulation (11):
Duzib248G0844, Duzib251G0690, Duzib187G0366, Duzib150G0486, Duzib168G1276, Duzib192G0965, Duzib187G1739, Duzib052G1223, Duzib150G1406, Duzib235G1313, Duzib168G1370

Export (8):
Duzib084G0552, Duzib150G0585, Duzib168G0252, Duzib168G0947, Duzib170G1123, Duzib205G1633, Duzib248G1513, Duzib251G0118

Polyester biosynthesis (17):
Duzib068G0229, Duzib128G0124, Duzib177G1142, Duzib128G0152, Duzib177G0872, Duzib205G1936, Duzib084G0970, Duzib106G1626, Duzib106G0519, Duzib205G1312, Duzib177G0610, Duzib128G0789, Duzib128G1913, Duzib068G0047, Duzib133G0685, Duzib177G0363, Duzib084G0807

MapMan bin: Cell wall organisation > cutin and suberin
Identifier: 21.9
Parent bin: Cell wall organisation
Child terms with annotated genes: Cell wall organisation > cutin and suberin > cuticular lipid formation (45); Cell wall organisation > cutin and suberin > alkyl-hydrocinnamate biosynthesis (7); Cell wall organisation > cutin and suberin > biosynthesis regulation (11); Cell wall organisation > cutin and suberin > export (8); Cell wall organisation > cutin and suberin > cutin polyester biosynthesis (17)
